One subsystem of EMBL GEMs Nitrosococcus halophilus Nc 4, a genome-scale metabolic model of Nitrosococcus halophilus Nc 4: 6 reactions and 6 genes.
The model file names no subsystems; reactions are grouped by the subsystem or pathway that their identifiers have in BiGG, VMH, KEGG or MetaCyc, so a group may be only a fragment of its pathway.

1. 2 Methylprop 2 enoyl CoA  2 Methylbut 2 enoyl CoA, EC 4.2.1.17
   H2O + Trans-2-Methylbut-2-enoyl-CoA ⇌ (S)-3-Hydroxy-2-methylbutyryl-CoA  (cytosol)
   Genes: WP_041355265.1

2. 3 hydroxyacyl CoA dehydrogenase  2 Methylacetoacetyl CoA, EC 1.1.1.35
   NAD+ + (S)-3-Hydroxy-2-methylbutyryl-CoA ⇌ H+ + NADH + 2-Methyl-3-acetoacetyl-CoA  (cytosol)

3. 2-Methylacetyl-CoA thiolase, EC 2.3.1.9
   CoA + 2-Methyl-3-acetoacetyl-CoA → Acetyl-CoA + Propanoyl-CoA  (cytosol)
   Genes: WP_013033425.1

4. 2-oxoisovalerate dehydrogenase (acylating; 4-methyl-2-oxopentaoate), EC 1.2.1.25
   4-Methyl-2-oxopentanoate + CoA + NAD+ → CO2 + NADH + Isovaleryl-CoA  (cytosol)
   Genes: WP_013032264.1 and WP_013032265.1 and WP_013033116.1 and WP_049780665.1

5. 2-oxoisovalerate dehydrogenase (acylating; 3-methyl-2-oxobutanoate), EC 1.2.1.25
   3-Methyl-2-oxobutanoate + CoA + NAD+ → CO2 + NADH + Isobutyryl-CoA  (cytosol)
   Genes: WP_013032264.1 and WP_013032265.1 and WP_013033116.1 and WP_049780665.1

6. 2-oxoisovalerate dehydrogenase (acylating; 3-methyl-2-oxopentanoate), EC 1.2.1.25
   (S)-3-Methyl-2-oxopentanoate + CoA + NAD+ → CO2 + NADH + 2-Methylbutanoyl-CoA  (cytosol)
   Genes: WP_013032264.1 and WP_013032265.1 and WP_013033116.1 and WP_049780665.1

Genes: WP_041355265.1, WP_013033425.1, WP_013032264.1, WP_013032265.1, WP_013033116.1, WP_049780665.1

Subsystem: Valine, leucine and isoleucine degradation